28087.13 (emmamglass/ProbioticsAndWomensHealth): Riboflavin metabolism
Organism: Legionella sainthelensi
9 reactions and 11 genes.
The model file names no subsystems; reactions are grouped by the subsystem or pathway that their identifiers have in BiGG, VMH, KEGG or MetaCyc, so a group may be only a fragment of its pathway.
Gene identifiers with a prefix, such as lsh:CAB17_09430, appear to be sequence matches in KEGG and can belong to other species.

1. 5-Amino-6-(5-Phosphoribitylamino)Uracil:Nadp+ 1'-Oxidoreductase (rxn33143_c), EC 1.1.1.193
   5-Amino-6--5-phosphoribitylaminouracil + NADP ⇌ NADPH + H+ + 5-Amino-6--5-phosphoribosylaminouracil  (cytosol)
   Genes: lsh:CAB17_09430

2. GTP 7,8-8,9-dihydrolase (diphosphate-forming) (rxn32287_c), EC 3.5.4.25
   3 H2O + GTP → PPi + Formate + 3 H+ + 2,5-Diamino-6-(5'-phosphoribosylamino)-4-pyrimidineone  (cytosol)
   Genes: arn:CGK93_10245 or grc:GI584_03030 or lsh:CAB17_09435

3. 2,5-Diamino-6-hydroxy-4-(5-phosphoribosylamino)-pyrimidine 2-aminohydrolase (rxn32932_c), EC 3.5.4.26
   2,5-Diamino-6-(5'-phosphoribosylamino)-4-pyrimidineone + H2O + H+ → 5-Amino-6--5-phosphoribosylaminouracil + NH3  (cytosol)
   Genes: lsh:CAB17_09430

4. 3,4-Dihydroxy-2-butanone 4-phosphate synthase (rxn32814_c), EC 4.1.99.12
   D-Ribulose5-phosphate → 3-4-dihydroxy-2-butanone4-phosphate + Formate + H+  (cytosol)
   Genes: grc:GI584_03030 or lsh:CAB17_09435

5. 5-amino-6-(D-ribitylamino)uracil butanedionetransferase (rxn32021_c), EC 2.5.1.78
   4--1-D-Ribitylamino-5-aminouracil + 3-4-dihydroxy-2-butanone4-phosphate → 2 H2O + Phosphate + H+ + 6-7-Dimethyl-8--1-D-ribityllumazine  (cytosol)
   Genes: lsh:CAB17_10485 or lsh:CAB17_10480

6. 6,7-Dimethyl-8-(1-D-ribityl)lumazine:6,7-dimethyl-8-(1-D-ribityl) (rxn32591_c), EC 2.5.1.9
   2 6-7-Dimethyl-8--1-D-ribityllumazine + H+ → 4--1-D-Ribitylamino-5-aminouracil + Riboflavin  (cytosol)
   Genes: lsh:CAB17_05135

7. ATP:riboflavin 5'-phosphotransferase (rxn32424_c), EC 2.7.1.26
   ATP + Riboflavin ⇌ ADP + FMN  (cytosol)
   Genes: sbr:SY1_23010 or lsh:CAB17_12060

8. Fmn Hydrolase (rxn38689_c), EC 3.1.3.-, 3.1.3.102, 3.1.3.2
   FMN + H2O → Riboflavin + Phosphate + H+  (cytosol)
   Genes: ftx:AW25_180

9. ATP:FMN adenylyltransferase (rxn33129_c), EC 2.7.7.2
   ATP + FMN → PPi + FAD  (cytosol)
   Genes: mig:Metig_0700 or sbr:SY1_23010 or lsh:CAB17_12060